Metabolic network rhea_BORBU of Borreliella burgdorferi (strain ATCC 35210 / DSM 4680 / CIP 102532 / B31) (Borrelia burgdorferi): one group of reactions.

- isopentenyl-diphosphate Delta-isomerase: dimethylallyl diphosphate <=> isopentenyl diphosphate [generic compartment 1]. Genes: BB_0684
- glucose-6-phosphate isomerase: alpha-D-glucose 6-phosphate <=> beta-D-fructose 6-phosphate [generic compartment 1]. Genes: BB_0730
- ribose-5-phosphate isomerase: aldehydo-D-ribose 5-phosphate <=> D-ribulose 5-phosphate [generic compartment 1]. Genes: BB_0657
- triose-phosphate isomerase: D-glyceraldehyde 3-phosphate <=> dihydroxyacetone phosphate [generic compartment 1]. Genes: BB_0055

Group: Isomerases: intramolecular oxidoreductases (EC 5.3)
